Organism: Burkholderia cepacia GG4
Category: Metabolite Pathway / Metabolic
Propagated by homology from SMP0002105

Description:
Ethylene glycol, or 1,2-ethanediol, is used to produce substances such as plastics, solvents, surfactants, explosives and cosmetics. Many of these are discarded into waste treatment and landfills. Both aerobic and anaerobic microorganisms can degrade ethylene glycol. While ethylene glycol cannot be used as a carbon source by wild-type E.coli, it can be utilized by isolated mutant strains. These strains contain two regulatory mutations: a mutation that increases propanediol oxidoreductase levels which functions to metabolize propanediol, and increased activity of Glycolaldehyde dehydrogenase to produce glycolate from glycolaldehyde.

Genes in the diagram:
GEM_4628, GEM_5846

Compounds and other labels in the diagram:
Ethylene glycol; Glycolaldehyde; Glycolic acid; NAD; NADH

Pathway: Ethylene Glycol Degradation (SMP0349847, PW355630)